One subsystem of EMBL GEMs Tenacibaculum maritimum NBRC 15946 NCIMB 2154, a genome-scale metabolic model of Tenacibaculum maritimum NBRC 15946 NCIMB 2154: 6 reactions and 8 genes.
The model file names no subsystems; reactions are grouped by the subsystem or pathway that their identifiers have in BiGG, VMH, KEGG or MetaCyc, so a group may be only a fragment of its pathway.

1. Isocitrate lyase, EC 4.1.3.1
   Isocitrate → Glyoxylate + Succinate  (cytosol)
   Genes: WP_024740978.1

2. Malate synthase, EC 2.3.3.9
   Acetyl-CoA + Glyoxylate + H2O → CoA + H+ + L-Malate  (cytosol)
   Genes: WP_024740979.1

3. Malic enzyme (NADP), EC 1.1.1.40
   L-Malate + NADP+ → CO2 + NADPH + Pyruvate  (cytosol)
   Genes: WP_024740161.1

4. Inorganic diphosphatase, EC 3.6.1.1
   H2O + Diphosphate → H+ + 2 Phosphate  (cytosol)
   Genes: WP_024740651.1 or WP_024740791.1 or WP_024741314.1 or WP_024741535.1

5. Inorganic triphosphatase, EC 3.6.1.25
   H2O + Inorganic triphosphate → H+ + Phosphate + Diphosphate  (cytosol)
   Genes: WP_024740651.1 or WP_024741314.1

6. Phosphoenolpyruvate carboxykinase, EC 4.1.1.49
   ATP + Oxaloacetate → ADP + CO2 + Phosphoenolpyruvate  (cytosol)
   Genes: WP_024741952.1

Subsystem: Anaplerotic Reactions